A KEGG organism pathway
Organism: Campylobacter sputorum (Prokaryotes > Bacteria > Campylobacterota > Campylobacter)
The steps and any description are KEGG's general ones. This genome's genes are matched to them by orthology.

Reactions
D-Mannose 6-phosphate <=> D-Mannose 1-phosphate (R01818, EC 5.4.2.8). Catalysed by phosphomannomutase / phosphoglucomutase: CSF_0870.
D-Fructose 1,6-bisphosphate => D-Fructose 6-phosphate. D-Fructose 1,6-bisphosphate + H2O <=> D-Fructose 6-phosphate + Orthophosphate (R00762, EC 3.1.3.11). Catalysed by fructose-1,6-bisphosphatase I: fbp (CSF_1219).
D-Fructose 1,6-bisphosphate <=> D-Glyceraldehyde 3-phosphate. D-Fructose 1,6-bisphosphate <=> Glycerone phosphate + D-Glyceraldehyde 3-phosphate (R01068, EC 4.1.2.13). Catalysed by fructose-bisphosphate aldolase, class II: fbaA (CSF_0701).
D-Glyceraldehyde 3-phosphate <=> Glycerone phosphate (R01015, EC 5.3.1.1). Catalysed by triosephosphate isomerase (TIM): tpiA (CSF_0495).
D-Fructose 1-phosphate <=> Glycerone phosphate + D-Glyceraldehyde (R02568, EC 4.1.2.13). Catalysed by fructose-bisphosphate aldolase, class II: fbaA.
L-Fuculose 1-phosphate => (S)-Lactaldehyde + Glycerone phosphate. L-Fuculose 1-phosphate <=> Glycerone phosphate + (S)-Lactaldehyde (R02262, EC 4.1.2.17). Catalysed by L-fuculose-phosphate aldolase: CSF_0728.
D-Allose 6-phosphate <=> D-Allulose 6-phosphate (R09030, EC 5.3.1.6). Catalysed by ribose 5-phosphate isomerase B: rpiB (CSF_0692).

Compounds on the reference map, across all species
D-Fructose 6-phosphate; D-Fructose; GDP-mannose; Glycerone phosphate; D-Glyceraldehyde 3-phosphate; D-Mannose; (S)-Lactate; L-Sorbose; alpha-D-Glucose; D-Mannose 6-phosphate; GDP-L-fucose; D-Fructose 1,6-bisphosphate; Mannitol; (S)-Lactaldehyde; Mannan; L-Rhamnose; D-Glyceraldehyde; D-Mannose 1-phosphate; D-Mannitol 1-phosphate; beta-D-Fructose 2,6-bisphosphate; D-Sorbitol; L-Rhamnulose; GDP-D-mannuronate; L-Fucose; D-Fructose 1-phosphate; Sorbitol 6-phosphate; L-Fuculose 1-phosphate; L-Rhamnulose 1-phosphate; GDP-4-dehydro-6-deoxy-D-mannose; Fructan; D-Allose; L-Fuconate; L-Fuculose; (Alginate)n; L-Rhamnonate; L-Rhamnofuranose; 1,4-beta-D-Mannan; Sorbose 1-phosphate; D-Allose 6-phosphate; GDP-6-deoxy-D-talose; L-Fucose 1-phosphate; L-Rhamnono-1,4-lactone; GDP-6-deoxy-D-mannose; beta-D-Fructose 2-phosphate; 2-Dehydro-3-deoxy-L-fuconate; 2-Dehydro-3-deoxy-L-rhamnonate; (beta-D-Mannuronate)n; Oligouronide with 4-deoxy-alpha-L-erythro-hex-4-enopyranuronosyl group; ADP-mannose; 2-(alpha-D-Mannosyl)-3-phosphoglycerate; 2-O-(alpha-D-Mannosyl)-D-glycerate; L-Fucono-1,5-lactone; D-Allulose 6-phosphate; 2,4-Diketo-3-deoxy-L-fuconate; alpha-L-Fucopyranose; beta-L-Fucopyranose

This pathway is Fructose and mannose metabolism - Campylobacter sputorum.
KEGG pathway cspf00051
Class: Metabolism > Carbohydrate metabolism

Related pathways
Glycolysis / Gluconeogenesis; Galactose metabolism; Amino sugar and nucleotide sugar metabolism; Pyruvate metabolism
